# Efcab2
Organism: Mus musculus (translated from human by orthology)
Evidence: text mining, prediction, high-throughput screens or automatic expansion of pathway diagrams; not curated as such by hand
Identifier: Q9CQ46
Protein name: Dynein regulatory complex protein 8

Text-mined or predicted regulation:
- Transcription factors without a cited paper, each regulates transcription of Efcab2: Atf1, Atf7, Cebpg, Foxj2, Gm28047, Nrf1, Rxra, Sp4, Zfx [ReMap, DoRothEA confidence D]; Cebpa, Ctcf, E2f1, E2f4, Egr1, Esr1, Ets1, Fos, Foxa1, Gata3, Hnf4a, Sox2, Spi1, Stat1, Tfap2c, Vdr [PAZAR, DoRothEA confidence D]; Znf263 [ENCODE-proximal, PAZAR, DoRothEA confidence D]